XMP biosynthesis via de novo pathway in Bifidobacterium bohemicum DSM 22767

Class: Purine metabolism. Proteins placed by automatic annotation (unreviewed entries).

Sub-pathway: XMP from IMP
Step 1 of 1: IMP dehydrogenase (EC 1.1.1.205). Genes: guaB (BBOH_0415, A0A086ZK91)
  IMP + NAD(+) + H2O = XMP + NADH + H(+) [RHEA:11708]
